# nucleotide metabolism > phosphotransfer and pyrophosphatases > misc;amino acid metabolism > synthesis > glutamate family

Organism: Chlamydomonas reinhardtii
Source: MapMan bin assignment (MapMan 3, JGI v5.5)

nucleotide metabolism > phosphotransfer and pyrophosphatases > misc;amino acid metabolism > synthesis > glutamate family > arginine (2):
- CHLRE_01g015000v5 (uncharacterized protein)
- CHLRE_13g579800v5 (uncharacterized protein)

Parent bin: nucleotide metabolism > phosphotransfer and pyrophosphatases > misc;amino acid metabolism > synthesis
Child terms with annotated genes: nucleotide metabolism > phosphotransfer and pyrophosphatases > misc;amino acid metabolism > synthesis > glutamate family > arginine (2)
